UMP biosynthesis via salvage pathway in Virgibacillus indicus

Class: Pyrimidine metabolism. Proteins placed by automatic annotation (unreviewed entries).

Sub-pathway: UMP from uracil
Step 1 of 1: uracil phosphoribosyltransferase (EC 2.4.2.9). Genes: upp (CIL03_12430, A0A265NAX9)
  UMP + diphosphate = 5-phospho-alpha-D-ribose 1-diphosphate + uracil [RHEA:13017]

Sub-pathway: UMP from uridine
Step 1 of 1: uridine/cytidine kinase (EC 2.7.1.48). Genes: udk (CIL03_01675, A0A265NDL8)
  uridine + ATP = UMP + ADP + H(+) [RHEA:16825]
  cytidine + ATP = CMP + ADP + H(+) [RHEA:24674]
